One subsystem of 2714358.3 (emmamglass/ProbioticsAndWomensHealth), a genome-scale metabolic model of Pusillibacter faecalis: 16 reactions and 11 genes.
The model file names no subsystems; reactions are grouped by the subsystem or pathway that their identifiers have in BiGG, VMH, KEGG or MetaCyc, so a group may be only a fragment of its pathway.
Gene identifiers with a prefix, such as ova:OBV_43910, appear to be sequence matches in KEGG and can belong to other species.

reaction | equation | compartment | EC | gene rule | PMID
(R)-2-Methylmalate Hydro-Lyase | D-Citramalate ⇌ H2O + Citraconate | cytosol | 4.2.1.35 | ova:OBV_43910 or ova:OBV_43900 | -
2-methylmaleate hydratase | Citraconate + H2O ⇌ D-erythro-3-Methylmalate | cytosol | - | ova:OBV_43910 or ova:OBV_43900 | -
(2R,3S)-3-methylmalate:NAD+ oxidoreductase | NAD + D-erythro-3-Methylmalate → NADH + CO2 + 2-Oxobutyrate | cytosol | 1.1.1.85 | ova:OBV_43890 | -
Acetolactate Synthase | Pyruvate + H+ + 2-Oxobutyrate ⇌ CO2 + 2-Aceto-2-hydroxybutanoate | cytosol | 2.2.1.6 | ibu:IB211_00681c or ibu:IB211_00680c or ruj:E5Z56_00725 or eha:Ethha_0181 | -
(S)-2-Aceto-2-hydroxybutanoate:NADP+ oxidoreductase (isomerizing) | 2-Aceto-2-hydroxybutanoate ⇌ (R)-3-Hydroxy-3-methyl-2-oxopentanoate | cytosol | 1.1.1.86, 5.4.99.3 | ibu:IB211_00679c | -
(R)-2,3-Dihydroxy-3-methylpentanoate:NADP+ oxidoreductase | NADP + 2,3-Dihydroxy-3-methylvalerate ⇌ NADPH + H+ + (R)-3-Hydroxy-3-methyl-2-oxopentanoate | cytosol | 1.1.1.86 | ibu:IB211_00679c | -
Isopropylmalate Isomerase | 3-Isopropylmalate ⇌ H2O + 2-Isopropylmaleate | cytosol | 4.2.1.33 | ova:OBV_43910 or ova:OBV_43900 | -
Isopropylmalate Isomerase | 2-Isopropylmalate ⇌ 2-Isopropylmaleate + H2O | cytosol | 4.2.1.33 | ova:OBV_43910 or ova:OBV_43900 | -
(S)-2-acetolactate pyruvate-lyase (carboxylating) | 2 Pyruvate + H+ → CO2 + (2S)-2-hydroxy-2-methyl-3-oxobutanoate | cytosol | 2.2.1.6, 4.1.3.18 | ibu:IB211_00681c or ibu:IB211_00680c or ruj:E5Z56_00725 or eha:Ethha_0181 | -
(R)-2,3-Dihydroxy-3-methylbutanoate:NADP+ oxidoreductase (isomerizing) | NADPH + H+ + (2S)-2-hydroxy-2-methyl-3-oxobutanoate ⇌ NADP + (2R)-2,3-dihydroxy-3-methylbutanoate | cytosol | 1.1.1.86 | ibu:IB211_00679c | -
(R)-2,3-Dihydroxy-3-methylbutanoate hydro-lyase | (2R)-2,3-dihydroxy-3-methylbutanoate → H2O + 3-Methyl-2-oxobutanoate | cytosol | 4.2.1.9 | amij:EQM06_00410 or psor:RSJ16_11640 | -
2-Isopropylmalate Synthase | 3-Methyl-2-oxobutanoate + H2O + Acetyl-CoA → CoA + H+ + 2-Isopropylmalate | cytosol | 2.3.3.13, 4.1.3.12 | ova:OBV_43920 | -
(S)-2-Acetolactate methylmutase | (2S)-2-hydroxy-2-methyl-3-oxobutanoate ⇌ 2-Oxo-3-hydroxyisovalerate | cytosol | 1.1.1.86, 5.4.99.3 | ibu:IB211_00679c | -
(R)-2,3-Dihydroxy-3-methylbutanoate:NADP+ oxidoreductase | NADP + 2,3-Dihydroxy-isovalerate ⇌ NADPH + H+ + 2-Oxo-3-hydroxyisovalerate | cytosol | 1.1.1.86 | ibu:IB211_00679c | -
Dihydroxy-Acid Dehydratase | 2,3-Dihydroxy-3-methylvalerate → H2O + 3MOP | cytosol | 4.2.1.9 | amij:EQM06_00410 or psor:RSJ16_11640 | -
(2R,3S)-3-isopropylmalate:NAD+ oxidoreductase | NAD + 3-Isopropylmalate ⇌ 2-isopropyl-3-oxosuccinate + NADH + H+ | cytosol | 1.1.1.85 | ova:OBV_43890 | -

Subsystem: Valine, leucine and isoleucine biosynthesis